# Tetracycline biosynthesis - Streptomyces xiamenensis
KEGG pathway sxi00253
Organism: Streptomyces xiamenensis (Prokaryotes > Bacteria > Actinomycetota > Streptomyces)
Derived from the reference map by orthology, which does not show that the pathway is active here.
Class: Metabolism > Metabolism of terpenoids and polyketides

Tetracyclines are aromatic polyketide antibiotics produced by Streptomyces species via type II polyketide synthases (PKSs). Tetracyclines contain a linear tetracyclic skeleton, which is formed from a malonamate starter unit and malonyl-CoA extender units through a common polyketide pathway. This diagram shows biosynthesis of naturally occurring tetracyclines (tetracycline, oxytetracycline and chlortetracycline) via a common intermediate anhydrotetracycline.

Reactions
- Malonyl-CoA + Malonamoyl-[acyl-carrier protein] => 18-Carbamoyl-3,5,7,9,11,13,15,17-octaoxooctadecanoyl-[acp]. Malonamoyl-[acyl-carrier protein] + 8 Malonyl-CoA <=> 18-Carbamoyl-3,5,7,9,11,13,15,17-octaoxooctadecanoyl-[acp] + 8 CO2 + 8 CoA (R11516, EC 2.3.1.260). Catalysed by minimal PKS ketosynthase (KS/KS alpha): SXIM_35610; minimal PKS chain-length factor (CLF/KS beta): SXIM_35600; minimal PKS acyl carrier protein: SXIM_35680, SXIM_35580.
- 18-Carbamoyl-3,5,7,9,11,13,15,17-octaoxooctadecanoyl-[acp] => C-9 Reduced nonaketamide. 18-Carbamoyl-3,5,7,9,11,13,15,17-octaoxooctadecanoyl-[acp] + NADPH + H+ <=> C-9 Reduced nonaketamide + NADP+ (R06642, EC 1.1.1.-). Catalysed by ketoreductase: SXIM_35690.

Modules complete in this genome
- Type II polyketide backbone biosynthesis, acyl-CoA + malonyl-CoA => polyketide (M00778)
